Organism: Alkalilimnicola ehrlichii. Proteins placed by automatic annotation (unreviewed entries).

Member: phosphomethylpyrimidine synthase (EC 4.1.99.17). Genes: thiC (CAL65_09025, A0A3E0WZ07)
  5-amino-1-(5-phospho-beta-D-ribosyl)imidazole + S-adenosyl-L-methionine = 4-amino-2-methyl-5-(phosphooxymethyl)pyrimidine + CO + 5'-deoxyadenosine + formate + L-methionine + 3 H(+) [RHEA:24840]
Member: thiazole synthase (EC 2.8.1.10). Genes: thiG (CAL65_16405, A0A3E0WM96)
  [ThiS sulfur-carrier protein]-C-terminal-Gly-aminoethanethioate + 2-iminoacetate + 1-deoxy-D-xylulose 5-phosphate = [ThiS sulfur-carrier protein]-C-terminal Gly-Gly + 2-[(2R,5Z)-2-carboxy-4-methylthiazol-5(2H)-ylidene]ethyl phosphate + 2 H2O + H(+) [RHEA:26297]
Other members. Genes: CAL65_21930 (A0A3E0WFD4), CAL65_08360 (A0A3E0WZW5)

Pathway: thiamine diphosphate biosynthesis (cofactor biosynthesis) in Alkalilimnicola ehrlichii.
